EIF5A hypusination in Aspergillus alliaceus

Class: Protein modification. Proteins placed by automatic annotation (unreviewed entries).

Member: deoxyhypusine monooxygenase (EC 1.14.99.29). Genes: LIA1 (ETB97_010780, A0A5N6FPJ0)
  [eIF5A protein]-deoxyhypusine + AH2 + O2 = [eIF5A protein]-hypusine + A + H2O [RHEA:14101]
